Propanoate degradation in Pseudohongiella spirulinae

Class: Organic acid metabolism. Proteins placed by automatic annotation (unreviewed entries).

Member: aconitate hydratase (EC 4.2.1.3); 2-methylisocitrate dehydratase (EC 4.2.1.99). Genes: PS2015_1886 (A0A0S2KED8)
  citrate = D-threo-isocitrate [RHEA:10336]
  (2S,3R)-3-hydroxybutane-1,2,3-tricarboxylate = 2-methyl-cis-aconitate + H2O [RHEA:17941]
Member: methylisocitrate lyase (EC 4.1.3.30). Genes: prpB (PS2015_1309, A0A0S2KD92)
  (2S,3R)-3-hydroxybutane-1,2,3-tricarboxylate = pyruvate + succinate [RHEA:16809]
